L-phenylalanine degradation in Marinicauda pacifica

Class: Amino-acid degradation. Proteins placed by automatic annotation (unreviewed entries).

Sub-pathway: acetoacetate and fumarate from L-phenylalanine
Step 1 of 6: phenylalanine 4-monooxygenase (EC 1.14.16.1). Genes: E5162_03005 (A0A4S2HEN3)
  (6R)-L-erythro-5,6,7,8-tetrahydrobiopterin + L-phenylalanine + O2 = (4aS,6R)-4a-hydroxy-L-erythro-5,6,7,8-tetrahydrobiopterin + L-tyrosine [RHEA:20273]
